A KEGG organism pathway
Organism: Paracoccus alcaliphilus (Prokaryotes > Bacteria > Alphaproteobacteria > Paracoccus)
Projected from a reference pathway through KEGG orthologs, so not all of it need apply to this organism.

Reaction sequence 1:
1. Acetyl-CoA + Oxaloacetate <=> Citrate. Citrate + CoA <=> Acetyl-CoA + H2O + Oxaloacetate (R00351, EC 2.3.3.1). Catalysed by citrate synthase: gltA (JHW40_17545).
2. Citrate <=> Isocitrate. Citrate <=> cis-Aconitate + H2O (R01325, EC 4.2.1.3). Catalysed by aconitate hydratase: acnA (JHW40_16735). Then: Isocitrate <=> cis-Aconitate + H2O (R01900, EC 4.2.1.3). Catalysed by aconitate hydratase: acnA. Alternatively: Citrate <=> Isocitrate (R01324, EC 4.2.1.3). Catalysed by aconitate hydratase: acnA.
3. Isocitrate => 2-Oxoglutarate. Isocitrate + NADP+ <=> Oxalosuccinate + NADPH + H+ (R01899, EC 1.1.1.42). Catalysed by isocitrate dehydrogenase: JHW40_16965. Then: Oxalosuccinate <=> 2-Oxoglutarate + CO2 (R00268, EC 1.1.1.42). Catalysed by isocitrate dehydrogenase: JHW40_16965. Alternatively: Isocitrate + NADP+ <=> 2-Oxoglutarate + CO2 + NADPH + H+ (R00267, EC 1.1.1.42). Catalysed by isocitrate dehydrogenase: JHW40_16965.
4. 2-Oxoglutarate + Enzyme N6-(lipoyl)lysine => [Dihydrolipoyllysine-residue succinyltransferase] S-succinyldihydrolipoyllysine. 2-Oxoglutarate + Thiamin diphosphate <=> 3-Carboxy-1-hydroxypropyl-ThPP + CO2 (R00621, EC 1.2.4.2). Catalysed by 2-oxoglutarate dehydrogenase E1 component: JHW40_01795. Then: 3-Carboxy-1-hydroxypropyl-ThPP + Enzyme N6-(lipoyl)lysine <=> [Dihydrolipoyllysine-residue succinyltransferase] S-succinyldihydrolipoyllysine + Thiamin diphosphate (R03316, EC 1.2.4.2). Catalysed by 2-oxoglutarate dehydrogenase E1 component: JHW40_01795. Alternatively: 2-Oxoglutarate + Enzyme N6-(lipoyl)lysine <=> [Dihydrolipoyllysine-residue succinyltransferase] S-succinyldihydrolipoyllysine + CO2 (R01700, EC 1.2.4.2). Catalysed by 2-oxoglutarate dehydrogenase E1 component: JHW40_01795.
5. [Dihydrolipoyllysine-residue succinyltransferase] S-succinyldihydrolipoyllysine <=> Succinyl-CoA + Enzyme N6-(dihydrolipoyl)lysine. Succinyl-CoA + Enzyme N6-(dihydrolipoyl)lysine <=> CoA + [Dihydrolipoyllysine-residue succinyltransferase] S-succinyldihydrolipoyllysine (R02570, EC 2.3.1.61). Catalysed by 2-oxoglutarate dehydrogenase E2 component (dihydrolipoamide succinyltransferase): odhB (JHW40_01800).
6. Enzyme N6-(dihydrolipoyl)lysine <=> Enzyme N6-(lipoyl)lysine. Enzyme N6-(dihydrolipoyl)lysine + NAD+ <=> Enzyme N6-(lipoyl)lysine + NADH + H+ (R07618, EC 1.8.1.4). Catalysed by dihydrolipoyl dehydrogenase: lpdA (JHW40_01815), lpdA (JHW40_04090), lpdA (JHW40_06805).
7. Succinyl-CoA <=> Succinate. ATP + Succinate + CoA <=> ADP + Orthophosphate + Succinyl-CoA (R00405, EC 6.2.1.5). Catalysed by succinyl-CoA synthetase alpha subunit: sucD (JHW40_01785), JHW40_20660, sucD (JHW40_20670); succinyl-CoA synthetase beta subunit: sucC (JHW40_01780), JHW40_20655, sucC (JHW40_20675).
8. Succinate <=> Fumarate. Quinone + Succinate <=> Hydroquinone + Fumarate (R02164, EC 1.3.5.1). Catalysed by succinate dehydrogenase flavoprotein subunit: JHW40_16565; succinate dehydrogenase iron-sulfur subunit: JHW40_16545; succinate dehydrogenase cytochrome b subunit: sdhC (JHW40_16575); succinate dehydrogenase membrane anchor subunit: sdhD (JHW40_16570).
9. Fumarate <=> (S)-Malate. (S)-Malate <=> Fumarate + H2O (R01082, EC 4.2.1.2). Catalysed by fumarate hydratase, class II: fumC (JHW40_10815).
10. (S)-Malate <=> Oxaloacetate. (S)-Malate + NAD+ <=> Oxaloacetate + NADH + H+ (R00342, EC 1.1.1.37). Catalysed by malate dehydrogenase: mdh (JHW40_16610).

Reaction sequence 2:
1. Pyruvate + Thiamin diphosphate => 2-(alpha-Hydroxyethyl)thiamine diphosphate. Pyruvate + Thiamin diphosphate <=> 2-(alpha-Hydroxyethyl)thiamine diphosphate + CO2 (R00014, EC 1.2.4.1). Catalysed by pyruvate dehydrogenase E1 component subunit alpha: pdhA (JHW40_17910); pyruvate dehydrogenase E1 component subunit beta: JHW40_17915; pyruvate dehydrogenase E1 component: aceE (JHW40_04100).
2. 2-(alpha-Hydroxyethyl)thiamine diphosphate + Enzyme N6-(lipoyl)lysine <=> [Dihydrolipoyllysine-residue acetyltransferase] S-acetyldihydrolipoyllysine + Thiamin diphosphate (R03270, EC 1.2.4.1). Catalysed by pyruvate dehydrogenase E1 component subunit alpha: pdhA; pyruvate dehydrogenase E1 component subunit beta: JHW40_17915; pyruvate dehydrogenase E1 component: aceE.
3. [Dihydrolipoyllysine-residue acetyltransferase] S-acetyldihydrolipoyllysine <=> Acetyl-CoA + Enzyme N6-(dihydrolipoyl)lysine. Acetyl-CoA + Enzyme N6-(dihydrolipoyl)lysine <=> CoA + [Dihydrolipoyllysine-residue acetyltransferase] S-acetyldihydrolipoyllysine (R02569, EC 2.3.1.12). Catalysed by pyruvate dehydrogenase E2 component (dihydrolipoyllysine-residue acetyltransferase): JHW40_04095, JHW40_17920.
  Alternative to steps 1-3: Pyruvate => Acetyl-CoA. Pyruvate + CoA + NAD+ <=> Acetyl-CoA + CO2 + NADH + H+ (R00209, EC 1.2.1.104). Catalysed by pyruvate dehydrogenase E1 component subunit alpha: pdhA; pyruvate dehydrogenase E1 component subunit beta: JHW40_17915; pyruvate dehydrogenase E1 component: aceE; dihydrolipoyl dehydrogenase: lpdA; pyruvate dehydrogenase E2 component (dihydrolipoyllysine-residue acetyltransferase): JHW40_04095, JHW40_17920.
4. Enzyme N6-(dihydrolipoyl)lysine <=> Enzyme N6-(lipoyl)lysine. Reaction R07618 (lpdA), as in step 6 of reaction sequence 1.

Further reactions:
  Oxaloacetate => Phosphoenolpyruvate. ATP + Oxaloacetate <=> ADP + Phosphoenolpyruvate + CO2 (R00341, EC 4.1.1.49). Catalysed by phosphoenolpyruvate carboxykinase (ATP): JHW40_16385.
  Pyruvate => Oxaloacetate. ATP + Pyruvate + HCO3- <=> ADP + Orthophosphate + Oxaloacetate (R00344, EC 6.4.1.1). Catalysed by pyruvate carboxylase: pyc (JHW40_07145), JHW40_23365.

This pathway is Citrate cycle (TCA cycle) - Paracoccus alcaliphilus.
KEGG pathway palp00020
Class: Metabolism > Carbohydrate metabolism

The citrate cycle (TCA cycle, Krebs cycle) is an important aerobic pathway for the final steps of the oxidation of carbohydrates and fatty acids. The cycle starts with acetyl-CoA, the activated form of acetate, derived from glycolysis and pyruvate oxidation for carbohydrates and from beta oxidation of fatty acids. The two-carbon acetyl group in acetyl-CoA is transferred to the four-carbon compound of oxaloacetate to form the six-carbon compound of citrate. In a series of reactions two carbons in citrate are oxidized to CO2 and the reaction pathway supplies NADH for use in the oxidative phosphorylation and other metabolic processes. The pathway also supplies important precursor metabolites including 2-oxoglutarate. At the end of the cycle the remaining four-carbon part is transformed back to oxaloacetate. According to the genome sequence data, many organisms seem to lack genes for the full cycle, but contain genes for specific segments.

Modules complete in this genome:
  Citrate cycle, first carbon oxidation, oxaloacetate => 2-oxoglutarate (M00010)
  Citrate cycle, second carbon oxidation, 2-oxoglutarate => oxaloacetate (M00011)
  Gluconeogenesis, oxaloacetate => fructose-6P (M00003)
  Citrate cycle (TCA cycle, Krebs cycle) (M00009)
  Pyruvate oxidation, pyruvate => acetyl-CoA (M00307)
